Redox homeostasis > thiol-based redox regulation > peroxiredoxin activities
Malus domestica, MapMan bin assignment (PLAZA 5.0)

Identifier: 10.4.2
Parent bin: Redox homeostasis > thiol-based redox regulation
Child terms with annotated genes: Redox homeostasis > thiol-based redox regulation > peroxiredoxin activities > typical 2-Cys peroxiredoxin (2-CysPrx) (2); Redox homeostasis > thiol-based redox regulation > peroxiredoxin activities > atypical 2-Cys peroxiredoxin (PrxQ) (2); Redox homeostasis > thiol-based redox regulation > peroxiredoxin activities > 1-Cys peroxiredoxin (1-CysPrx) (1); Redox homeostasis > thiol-based redox regulation > peroxiredoxin activities > type-2 peroxiredoxin (PrxII) (8)

Redox homeostasis > thiol-based redox regulation > peroxiredoxin activities > typical 2-Cys peroxiredoxin (2-CysPrx) (2):
- MD12G1037300
- MD14G1036400

Redox homeostasis > thiol-based redox regulation > peroxiredoxin activities > atypical 2-Cys peroxiredoxin (PrxQ) (2):
MD02G1099800, MD15G1222600

Redox homeostasis > thiol-based redox regulation > peroxiredoxin activities > 1-Cys peroxiredoxin (1-CysPrx) (1):
- MD13G1144500

Redox homeostasis > thiol-based redox regulation > peroxiredoxin activities > type-2 peroxiredoxin (PrxII) (8):
MD14G1014500 MD02G1062900 MD13G1185800 MD10G1081800 MD12G1016500 MD16G1186600 MD15G1190700 MD15G1353500
